Oxidative phosphorylation in Nocardia bhagyanarayanae

Class: Energy metabolism. Proteins placed by automatic annotation (unreviewed entries).

Member: cytochrome-c oxidase (EC 7.1.1.9). Genes: FB390_2647 (A0A543FAZ8), FB390_2866 (A0A543FBM3), FB390_4913 (A0A543FHK0)
  4 Fe(II)-[cytochrome c] + O2 + 8 H(+)(in) = 4 Fe(III)-[cytochrome c] + 2 H2O + 4 H(+)(out) [RHEA:11436]
